Haecon_GEMv09 (haecon-GEM): Vitamin D metabolism
Organism: Haemonchus contortus
34 reactions and 10 genes.

1. calciol,NADPH-hemoprotein reductase:oxygen oxidoreductase (25-hydroxylating), EC 1.14.13.-
   H+ + NADPH + O2 + vitamin D3 => calcidiol + H2O + NADP+  (mitochondria)
   Genes: V3C99_012602 or V3C99_015041 or V3C99_015153

2. MAR02130, EC 1.14.13.-
   23s,25-dihydroxyvitamin D3 + H2O + NADP+ <=> calcidiol + H+ + NADPH + O2  (mitochondria)
   Genes: V3C99_013139 or V3C99_015041 or V3C99_015153 or V3C99_015162

3. MAR02138, EC 1.14.13.126
   calcidiol + H+ + NADPH + O2 => (24R)-24,25-dihydroxycalciol + H2O + NADP+  (mitochondria)
   Genes: V3C99_012602

4. MAR02140, EC 1.14.13.126
   (24R)-24,25-dihydroxycalciol + H+ + NADH + O2 => calcitetrol + H2O + NAD+  (mitochondria)
   Genes: V3C99_012602

5. MAR02143, EC 1.14.13.-
   calcitetrol + H+ + NADPH + O2 => 24-oxo-1alpha,25-dihydroxyvitamin D3 + 2 H2O + NADP+  (mitochondria)
   Genes: V3C99_013139 or V3C99_015041 or V3C99_015153 or V3C99_015162

6. MAR02145, EC 1.14.13.-
   24-oxo-1alpha,25-dihydroxyvitamin D3 + H+ + NADPH + O2 => 24-oxo-1alpha,23,25-trihydroxyvitamin D3 + H2O + NADP+  (mitochondria)
   Genes: V3C99_013139 or V3C99_015041 or V3C99_015153 or V3C99_015162

7. MAR08006
   (24R)-24,25-dihydroxycalciol + H+ + NADPH + O2 => calcitetrol + H2O + NADP+  (mitochondria)

8. MAR02767, EC 3.4.24.16
   (24R)-24,25-dihydroxycalciol + H+ + NADH + O2 => 23S,25,26-trihydroxyvitamin D3 + H2O + NAD+  (mitochondria)
   Genes: V3C99_012602

9. MAR02134, EC 1.14.13.-
   23S,25,26-trihydroxyvitamin D3 + O2 => 25-hydroxyvitamin D3-26,23-lactol + H2O2  (mitochondria)
   Genes: V3C99_013139 or V3C99_015041 or V3C99_015153 or V3C99_015162

10. MAR02136, EC 1.14.13.-
   25-hydroxyvitamin D3-26,23-lactol + O2 => 25-hydroxyvitamin D3-26,23-lactone + H2O2  (mitochondria)
   Genes: V3C99_013139 or V3C99_015041 or V3C99_015153 or V3C99_015162

11. calcidiol,adrenodoxin:oxygen oxidoreductase (1-hydroxylating)
   calcidiol + H+ + NADPH + O2 => calcitriol + H2O + NADP+  (mitochondria)
   Genes: V3C99_003984 and V3C99_012602 and V3C99_016074

12. MAR02132, EC 1.14.13.-
   23s,25-dihydroxyvitamin D3 + H+ + NADH + O2 => 23S,25,26-trihydroxyvitamin D3 + H2O + NAD+  (mitochondria)
   Genes: V3C99_013139 or V3C99_015041 or V3C99_015153 or V3C99_015162

13. MAR07996, EC 1.14.13.15
   H+ + NADPH + O2 + vitamin D2 => 25-hydroxyvitamin D2 + H2O + NADP+  (mitochondria)
   Genes: V3C99_012602

14. MAR07999, EC 1.14.13.126
   25-hydroxyvitamin D2 + H+ + NADPH + O2 => 24R,25-dihyoxyvitamin D2 + H2O + NADP+  (mitochondria)
   Genes: V3C99_012602

15. MAR08003
   24R,25-dihyoxyvitamin D2 + H+ + NADPH + O2 => 1-alpha,24R,25-trihydroxyvitamin D2 + H2O + NADP+  (mitochondria)

16. MAR08004
   25-hydroxyvitamin D2 + H+ + NADPH + O2 => 1-alpha,25-dihydroxyvitamin D2 + H2O + NADP+  (mitochondria)
   Genes: V3C99_003984 and V3C99_012602 and V3C99_016074

17. MAR08005
   1-alpha,25-dihydroxyvitamin D2 + H+ + NADPH + O2 => 1-alpha,24R,25-trihydroxyvitamin D2 + H2O + NADP+  (mitochondria)

18. MAR08012
   lumisterol 3 <=> previtamin D3  (cytosol)

19. MAR08011
   previtamin D3 <=> provitamin D3  (cytosol)

20. MAR02114
   provitamin D3 => vitamin D3  (cytosol)

21. MAR08014
   previtamin D3 <=> vitamin D3  (cytosol)

22. calciol,NADPH-hemoprotein reductase:oxygen oxidoreductase (25-hydroxylating), EC 1.14.13.159
   H+ + NADPH + O2 + vitamin D3 => calcidiol + H2O + NADP+  (cytosol)
   Genes: V3C99_012815 or V3C99_013232 or V3C99_013894 or V3C99_015041 or V3C99_015153

23. calcidiol,adrenodoxin:oxygen oxidoreductase (1-hydroxylating), EC 1.14.13.13
   calcidiol + H+ + NADPH + O2 => calcitriol + H2O + NADP+  (cytosol)
   Genes: V3C99_003984 and V3C99_012602 and V3C99_016074

24. MAR02129, EC 1.14.13.-
   calcidiol + H+ + NADPH + O2 => 23s,25-dihydroxyvitamin D3 + H2O + NADP+  (cytosol)
   Genes: V3C99_013139 or V3C99_015041 or V3C99_015153 or V3C99_015162

25. MAR02131, EC 1.14.13.-
   23s,25-dihydroxyvitamin D3 + H+ + NADH + O2 => 23S,25,26-trihydroxyvitamin D3 + H2O + NAD+  (cytosol)
   Genes: V3C99_013139 or V3C99_015041 or V3C99_015153 or V3C99_015162

26. MAR02133, EC 1.14.13.-
   23S,25,26-trihydroxyvitamin D3 + O2 => 25-hydroxyvitamin D3-26,23-lactol + H2O2  (cytosol)
   Genes: V3C99_013139 or V3C99_015041 or V3C99_015153 or V3C99_015162

27. MAR02135, EC 1.14.13.-
   25-hydroxyvitamin D3-26,23-lactol + O2 => 25-hydroxyvitamin D3-26,23-lactone + H2O2  (cytosol)
   Genes: V3C99_013139 or V3C99_015041 or V3C99_015153 or V3C99_015162

28. MAR02137, EC 1.14.13.126
   calcidiol + H+ + NADPH + O2 => (24R)-24,25-dihydroxycalciol + H2O + NADP+  (cytosol)
   Genes: V3C99_012602

29. MAR02139, EC 1.14.13.126
   (24R)-24,25-dihydroxycalciol + H+ + NADH + O2 => calcitetrol + H2O + NAD+  (cytosol)
   Genes: V3C99_012602

30. MAR02142, EC 1.14.13.-
   calcitetrol + H+ + NADPH + O2 => 24-oxo-1alpha,25-dihydroxyvitamin D3 + 2 H2O + NADP+  (cytosol)
   Genes: V3C99_013139 or V3C99_015041 or V3C99_015153 or V3C99_015162

31. MAR02144, EC 1.14.13.-
   24-oxo-1alpha,25-dihydroxyvitamin D3 + H+ + NADPH + O2 => 24-oxo-1alpha,23,25-trihydroxyvitamin D3 + H2O + NADP+  (cytosol)
   Genes: V3C99_013139 or V3C99_015041 or V3C99_015153 or V3C99_015162

32. MAR08013
   previtamin D3 <=> tachysterol 3  (cytosol)

33. MAR03435, EC 2.3.1.16
   NADPH + O2 + 24,25,26,27-Tetranor-23-Oxo-Hydroxyvitamin D3 => calcitroic acid + H2O + NADP+  (cytosol)

34. MAR03436
   NADPH + O2 + 24,25,26,27-Tetranor-23-Oxo-Hydroxyvitamin D3 => calcitroic acid + H2O + NADP+  (mitochondria)
   Genes: V3C99_012602